UMP biosynthesis via salvage pathway in Streptococcus phocae

Class: Pyrimidine metabolism. Proteins placed by automatic annotation (unreviewed entries).

Sub-pathway: UMP from uracil
Step 1 of 1: uracil phosphoribosyltransferase (EC 2.4.2.9). Genes: upp (AKK44_06930, A0A0P6S3P8)
  UMP + diphosphate = 5-phospho-alpha-D-ribose 1-diphosphate + uracil [RHEA:13017]

Sub-pathway: UMP from uridine
Step 1 of 1: uridine/cytidine kinase (EC 2.7.1.48). Genes: udk (AKK44_03355, A0A0P6S2C9)
  cytidine + ATP = CMP + ADP + H(+) [RHEA:24674]
  uridine + ATP = UMP + ADP + H(+) [RHEA:16825]
